Organism: Pinus taeda

Inferred computationally, by protein orthology, from the curated rice pathway; names of forms and residue numbers follow that pathway's proteins.

Steps:

Step 1: Homoserine O-acetyltransferase
homoserine + Ac-CoA => O-acetyl-L-homoserine + CoA-SH
Takes place in: cytosol
Catalyst: Homologues of hydrolase (LOC_OS01G44960.1), homoserine O-acetyltransferase activity (EC 2.3.1.31)
Where:
  homoserine = L-homoserine
  Ac-CoA = acetyl-CoA(4-)
  CoA-SH = coenzyme A(4-)
  Homologues of hydrolase (LOC_OS01G44960.1) = any of PITA_000048690-RA, PITA_000048869-RA, PITA_000067230-RA, PITA_000087644-RA, PITA_000023290-RA, PITA_000038829-RA, PITA_000091967-RA, PITA_000044253-RA, PITA_000088963-RA, PITA_000075568-RA, PITA_000008416-RA, PITA_000008414-RA, PITA_000078354-RA, PITA_000095051-RA, PITA_000079946-RA, PITA_000085661-RA, PITA_000048905-RA, PITA_000055108-RA, PITA_000089118-RA, PITA_000008418-RA

Participating genes (20): PITA_000008414-RA, PITA_000008416-RA, PITA_000008418-RA, PITA_000023290-RA, PITA_000038829-RA, PITA_000044253-RA, PITA_000048690-RA, PITA_000048869-RA, PITA_000048905-RA, PITA_000055108-RA, PITA_000067230-RA, PITA_000075568-RA, PITA_000078354-RA, PITA_000079946-RA, PITA_000085661-RA, PITA_000087644-RA, PITA_000088963-RA, PITA_000089118-RA, PITA_000091967-RA, PITA_000095051-RA

These steps make up the pathway: Homocysteine biosynthesis
Plant Reactome R-PTA-1119450; GO: obsolete homocysteine biosynthetic process (GO:0071268)

Parent pathway: Amino acid biosynthesis